Chromatin organisation > nucleosome remodeling > SWI/SNF chromatin remodeling complexes > core modules > component SWP73
Lolium perenne, MapMan bin assignment (PLAZA 5.0)

Identifier: 12.4.1.1.3
Parent bin: Chromatin organisation > nucleosome remodeling > SWI/SNF chromatin remodeling complexes > core modules

Genes assigned to this bin (1):
- V3.Lp_chr2_0G14554
